EMBL GEMs Desulfuromonas acetoxidans DSM 684, a genome-scale metabolic model of Desulfuromonas acetoxidans DSM 684: subsystems with one or two reactions
The model file names no subsystems; reactions are grouped by the subsystem or pathway that their identifiers have in BiGG, VMH, KEGG or MetaCyc, so a group may be only a fragment of its pathway.

Benzoate degradation
1. 3-oxoadipyl-CoA thiolase, EC 2.3.1.174
   Coenzyme A + 3-Oxoadipyl-CoA -> Acetyl-CoA + Succinyl-CoA  (cytosol)

Tyrosine metabolism
1. 4 carboxy 2 hydroxymuconate 6 semialdehyde dehydrogenase, EC 1.2.1.60
   H2O + Nicotinamide adenine dinucleotide + 2-Hydroxy-5-carboxymethylmuconate-Semialdehyde -> 2 H+ + Nicotinamide adenine dinucleotide - reduced + 5-Carboxymethyl-2-hydroxymuconate  (cytosol)
2. 2-hydroxyhepta-2,4-diene-1,7-dioate isomerase
   2-Hydroxyhepta-2-4-dienedioate <-> 2-Oxohept-3-ene-1,7-dioate  (cytosol)
   Genes: WP_006000071.1

Aminosugars metabolism
1. Phosphoacetylglucosamine mutase, EC 5.4.2.3
   N-Acetyl-D-glucosamine 6-phosphate <-> N-Acetyl-D-glucosamine 1-phosphate  (cytosol)

Carbohydrate Metabolism
1. Acetolactate decarboxylase, EC 4.1.1.5
   (S)-2-Acetolactate + H+ -> CO2 + R Acetoin  (cytosol)
   Genes: WP_006002255.1

Propanoate metabolism
1. Acetyl-CoA synthase (propionate), EC 6.2.1.17
   ATP + Coenzyme A + Propionate (n-C3:0) -> AMP + Propanoyl-CoA + Diphosphate  (cytosol)
   Genes: WP_006001127.1
2. Propionyl-CoA carboxylase, EC 6.4.1.3
   ATP + Bicarbonate + Propanoyl-CoA -> ADP + H+ + (S)-Methylmalonyl-CoA + Phosphate  (cytosol)
   Genes: WP_040366052.1 or (WP_006002998.1 and WP_006003000.1)

Nucleotides and nucleic acids
1. Deoxycytidine kinase, EC 2.7.1.145, 2.7.1.213, 2.7.1.74
   ATP + Deoxycytidine -> ADP + DCMP + H+  (cytosol)

Nucleotides
1. Adenylate kinase (d form)
   DAMP + DATP <-> 2 DADP  (cytosol)
   Genes: WP_006001506.1

IMP Biosynthesis
1. Phosphoribosylaminoimidazole carboxylase, EC 4.1.1.21
   5-amino-1-(5-phospho-D-ribosyl)imidazole + CO2 <-> 5-amino-1-(5-phospho-D-ribosyl)imidazole-4-carboxylate + H+  (cytosol)
   Genes: WP_006002009.1

Glycerolipid metabolism
1. Alcohol dehydrogenase  glycerol  NADP, EC 1.1.1.72
   D-Glyceraldehyde + H+ + Nicotinamide adenine dinucleotide phosphate - reduced -> Glycerol + Nicotinamide adenine dinucleotide phosphate  (cytosol)
   Genes: WP_040366434.1

Tryptophan metabolism
1. Aldehyde dehydrogenase (indole-3-acetaldehyde, NAD), EC 1.2.1.3
   H2O + Nicotinamide adenine dinucleotide + Indole 3 acetaldehyde -> 2 H+ + Nicotinamide adenine dinucleotide - reduced + Indole 3 acetate  (cytosol)
2. Tryptophan transaminase, EC 2.6.1.27
   2-Oxoglutarate + L-Tryptophan <-> L-Glutamate + Indolepyruvate  (cytosol)
   Genes: WP_005999127.1 or WP_006001145.1 or WP_006001795.1

Wood Ljungadhl Pathway
1. Formate Dehydrogenase(Ferredoxin dependent)
   CO2 + H+ + Ferredoxin (reduced form 4:2) -> Formate + Ferredoxin (oxidized form 4:2)  (cytosol)
   Genes: WP_005998389.1

Metal Respiration
1. Fe (III) Reductase: G sulfurreducens
   Fe3+ + Outer Membrane Cytochrome c reduced (high potential) -> Fe2+ + Outer Membrane Cytochrome c type oxidized (high potential)  (extracellular space)
   Genes: WP_005999194.1

Respiratory chain
1. FRDO, EC 1.18.1.2
   Nicotinamide adenine dinucleotide phosphate + Reduced ferredoxin <-> H+ + Nicotinamide adenine dinucleotide phosphate - reduced + Oxidized ferredoxin  (cytosol)
   Genes: WP_006003061.1 and WP_006003062.1

Galactose metabolism
1. Galactose 1 phosphate uridylyltransferase, EC 2.7.7.64
   Alpha-D-Galactose 1-phosphate + H+ + UTP <-> Diphosphate + UDPgalactose  (cytosol)

Membrane Metabolism
1. GGLUCT2
   5 L Glutamyl L alanine -> L-Alanine + 5-Oxoproline  (cytosol)

Putative Transporters
1. 4-aminobutyrate/glutamate antiport
   4-Aminobutanoate [cytosol] + L-Glutamate [extracellular space] <-> L-Glutamate [cytosol] + 4-Aminobutanoate [extracellular space]

Glyoxylate Metabolism
1. Glycolate dehydrogenase (NAD), EC 1.1.1.79
   Glyoxylate + H+ + Nicotinamide adenine dinucleotide - reduced -> Glycolate + Nicotinamide adenine dinucleotide  (cytosol)
   Genes: WP_005998768.1

Glyoxylate and dicarboxylate metabolism
1. Glycolate oxidase, EC 1.1.3.15
   Glycolate + O2 -> Glyoxylate + Hydrogen peroxide  (cytosol)

Methylglyoxal Metabolism
1. Hydroxyacylglutathione hydrolase, EC 3.1.2.6
   H2O + (R)-S-Lactoylglutathione -> Reduced glutathione + H+ + D-Lactate  (cytosol)
   Genes: WP_005997992.1 or WP_005999443.1
2. Methylglyoxal synthase, EC 4.2.3.3
   Dihydroxyacetone phosphate -> Methylglyoxal + Phosphate  (cytosol)
   Genes: none (spontaneous)

Calvin cycle/Pentose phosphate pathway
1. Glyoxalase I; Ni-dependent, EC 4.4.1.5
   (R)-S-Lactoylglutathione <-> Reduced glutathione + Methylglyoxal  (cytosol)

Other Amino Acid Metabolism
1. G glutamyltransferase, EC 2.3.2.2
   L-Alanine + Reduced glutathione -> Cys-Gly + 5 L Glutamyl L alanine  (cytosol)

Nitrite metabolism
1. Hydroxylamine reductase, EC 1.7.99.1
   2 H+ + Nicotinamide adenine dinucleotide - reduced + Hydroxylamine -> H2O + Nicotinamide adenine dinucleotide + Ammonium  (cytosol)
   Genes: WP_040365935.1
2. NTRARz
   Nitrate + Reduced thioredoxin -> H2O + Nitrite + Oxidized thioredoxin  (cytosol)
   Genes: WP_006003364.1

Channel-type facilitator
1. Potassium transport out via proton antiport
   Potassium [cytosol] + H+ [extracellular space] -> H+ [cytosol] + Potassium [extracellular space]
   Genes: WP_005997637.1 or WP_005997642.1 or WP_040365820.1

NAD Metabolism
1. Nicotinate-mononucleotide adenylyltransferase, EC 6.3.5.1
   ATP + Deamino-NAD+ + L-Glutamine + H2O -> AMP + L-Glutamate + H+ + Nicotinamide adenine dinucleotide + Diphosphate  (cytosol)
   Genes: WP_006001989.1
2. Purine nucleoside phosphorylase, EC 2.4.2.1
   Phosphate + N Ribosylnicotinamide C11H15N2O5 <-> H+ + Nicotinamide + Alpha-D-Ribose 1-phosphate  (cytosol)
   Genes: WP_005999454.1

Other
1. Ammomnium proton dissociation
   H+ + Ammonia <-> Ammonium  (cytosol)
   Genes: none (spontaneous)

Biomass and maintenance functions
1. Nucleoside-triphosphatase (ATP), EC 3.6.4.9
   ATP + H2O -> ADP + H+ + Phosphate  (cytosol)
   Genes: WP_006001446.1 or WP_006002769.1 or WP_040365945.1
2. ATP maintenance requirement, EC 3.6.1.15, 3.6.1.3, 3.6.1.5
   ATP + H2O -> ADP + H+ + Phosphate  (cytosol)
   Genes: none (spontaneous)

Nitrate Reduction Pathway
1. Nitrite Reductase (hydroxylamine forming)
   5 H+ + Nitrite + 2 Ferredoxin (reduced form 4:2) -> H2O + 2 Ferredoxin (oxidized form 4:2) + Hydroxylamine  (cytosol)

Arabinogalactan biosynthesis
1. Rhamnosyltransferase (LPS O16 antigen biosynthesis)
   DTDP-L-rhamnose + Undecaprenyl diphospho N-acetyl-glucosamine -> DTDP + H+ + Rhamanosyl-N-acetylglucosamyl-undecaprenyl diphosphate  (cytosol)

Glutathione metabolism
1. 5-Oxoproline amidohydrolase (ATP-hydrolysing) (ir), EC 3.5.2.9
   ATP + 2 H2O + 5-Oxoproline -> ADP + L-Glutamate + H+ + Phosphate  (cytosol)
   Genes: WP_006002530.1

Aromatic Acid Breakdown
1. Phenylacetic acid transport via outer membrane porin
   Phenylacetic acid [extracellular space] <-> Phenylacetic acid [periplasm]

Gluconeogenesis
1. Pyruvate dehydrogenase (lipoamide), EC 1.2.4.1
   H+ + Pyruvate + Lipoamide -> CO2 + S-Acetyldihydrolipoamide  (cytosol)
2. Pyruvate dehydrogenase (dihydrolipoamide) reversible, EC 2.3.1.12
   Coenzyme A + S-Acetyldihydrolipoamide <-> Acetyl-CoA + Dihydrolipoamide  (cytosol)

Respiration
1. Polyphosphate kinase
   ATP + Diphosphate -> ADP + Inorganic triphosphate  (cytosol)
   Genes: WP_005998501.1 or WP_006001266.1
2. Polyphosphate kinase
   ATP + Phosphate -> ADP + Diphosphate  (cytosol)
   Genes: WP_005998501.1 or WP_006001266.1

Redox Metabolism
1. Peroxidase (multiple substrates), EC 1.11.1.7
   Hydrogen peroxide + Methanol -> Formaldehyde + 2 H2O  (cytosol)
   Genes: WP_006000777.1

Raffinose Metabolism
1. Raffinose hydrolyzing enzyme, EC 3.2.1.26
   H2O + Raffinose -> D-Fructose + Melibiose  (cytosol)
   Genes: WP_006000222.1

Glycine, serine and threonine metabolism
1. SER AL, EC 4.3.1.19
   L-Serine -> H+ + Pyruvate + Ammonia  (cytosol)
   Genes: WP_040367005.1

Glycogen and sucrose metabolism
1. Sucrose phosphate synthase, EC 2.4.1.14
   D-Fructose 6-phosphate + UDPglucose -> H+ + Sucrose 6-phosphate + UDP  (cytosol)
   Genes: WP_005998918.1
2. Sucrose-phosphate phosphatase, EC 3.1.3.24
   H2O + Sucrose 6-phosphate -> Phosphate + Sucrose  (cytosol)

FUM transport
1. Succinate:fumarate antiporter
   Succinate [cytosol] + Fumarate [extracellular space] <-> Fumarate [cytosol] + Succinate [extracellular space]
   Genes: WP_006002209.1

Sulfur metabolism
1. Sulfite reductase (menaquinol) periplasmic
   3 Menaquinol 8 [cytosol] + 2 H+ [periplasm] + Sulfite [periplasm] -> 3 Menaquinone 8 [cytosol] + 3 H2O [periplasm] + Hydrogen sulfide [periplasm]
   Genes: WP_005997843.1 and WP_006001384.1
2. Sulfite reductase (cytochrome) periplasmic
   8 H+ + Sulfite + 6 Periplasmic cytochromes c type - reduced -> 3 H2O + Hydrogen sulfide + 6 Periplasmic cytochromes c type oxidized  (periplasm)
   Genes: WP_005997843.1

Thiamine metabolism
1. Thiaminase, EC 3.5.99.2
   H2O + Thiamin -> 4-Amino-5-hydroxymethyl-2-methylpyrimidine + 4-Methyl-5-(2-hydroxyethyl)-thiazole + H+  (cytosol)